Heme synthesis in Bacteroides thetaiotaomicron ERR1022413
Subsystem of AGORA2 Bacteroides thetaiotaomicron ERR1022413, a genome-scale metabolic model of Bacteroides thetaiotaomicron ERR1022413, version 2.01. It holds 4 reactions.

1. glutamate-1-semialdehyde aminotransferase, EC 5.4.3.8
   L-Glutamate 1-semialdehyde <-> 5-Amino-4-oxopentanoate  (cytosol)

2. Porphobilinogen Synthase, EC 4.2.1.24
   2 5-Amino-4-oxopentanoate -> 2 H2O + H+ + Porphobilinogen  (cytosol)

3. Hydroxymethylbilane Synthase, EC 2.5.1.61, 4.3.1.8
   H2O + 4 Porphobilinogen -> Hydroxymethylbilane + 4 Ammonium  (cytosol)

4. Uroporphyrinogen-Iii Synthase, EC 4.2.1.75
   Hydroxymethylbilane -> H2O + Uroporphyrinogen III  (cytosol)